EMBL GEMs Micromonospora carbonacea DSM 43168: Cofactor and Prosthetic Group Biosynthesis
Organism: Micromonospora carbonacea DSM 43168
124 reactions and 110 genes.
The model file names no subsystems; reactions are grouped by the subsystem or pathway that their identifiers have in BiGG, VMH, KEGG or MetaCyc, so a group may be only a fragment of its pathway.

1. 4-amino-4-deoxychorismate synthase (ADCS), EC 2.6.1.85
   Chorismate + L-Glutamine -> 4-amino-4-deoxychorismate + L-Glutamate  (cytosol)

2. 4-aminobenzoate synthase (ADCL), EC 4.1.3.38
   4-amino-4-deoxychorismate -> 4-Aminobenzoate + H+ + Pyruvate  (cytosol)
   Genes: WP_074472395.1

3. Dihydropteroate synthase (DHPS2), EC 2.5.1.15
   4-Aminobenzoate + 6-hydroxymethyl-dihydropterin pyrophosphate -> Dihydropteroate + Diphosphate  (cytosol)
   Genes: WP_074472269.1 or WP_074477037.1

4. Dihydrofolate synthase (DHFS), EC 6.3.2.17
   ATP + Dihydropteroate + L-Glutamate -> ADP + 7,8-Dihydrofolate + H+ + Phosphate  (cytosol)
   Genes: WP_074474911.1

5. Dihydrofolate reductase (DHFR), EC 1.5.1.3
   7,8-Dihydrofolate + H+ + Nicotinamide adenine dinucleotide phosphate - reduced <-> Nicotinamide adenine dinucleotide phosphate + 5,6,7,8-Tetrahydrofolate  (cytosol)

6. 1-deoxy-D-xylulose 5-phosphate synthase (DXPS), EC 2.2.1.7
   Glyceraldehyde 3-phosphate + H+ + Pyruvate -> CO2 + 1-deoxy-D-xylulose 5-phosphate  (cytosol)
   Genes: WP_074473988.1

7. 1-deoxy-D-xylulose reductoisomerase (DXPRIi), EC 1.1.1.267
   1-deoxy-D-xylulose 5-phosphate + H+ + Nicotinamide adenine dinucleotide phosphate - reduced -> 2-C-methyl-D-erythritol 4-phosphate + Nicotinamide adenine dinucleotide phosphate  (cytosol)
   Genes: WP_074473853.1

8. 2-C-methyl-D-erythritol 4-phosphate cytidylyltransferase (MEPCT), EC 2.7.7.60
   2-C-methyl-D-erythritol 4-phosphate + CTP + H+ -> 4-(cytidine 5'-diphospho)-2-C-methyl-D-erythritol + Diphosphate  (cytosol)
   Genes: WP_074472298.1 or WP_074475811.1

9. 4-(cytidine 5'-diphospho)-2-C-methyl-D-erythritol kinase (CDPMEK), EC 2.7.1.148
   4-(cytidine 5'-diphospho)-2-C-methyl-D-erythritol + ATP -> 2-phospho-4-(cytidine 5'-diphospho)-2-C-methyl-D-erythritol + ADP + H+  (cytosol)
   Genes: WP_074477109.1

10. 2-C-methyl-D-erythritol 2,4-cyclodiphosphate synthase (MECDPS), EC 4.6.1.12
   2-phospho-4-(cytidine 5'-diphospho)-2-C-methyl-D-erythritol -> 2-C-methyl-D-erythritol 2,4-cyclodiphosphate + CMP  (cytosol)
   Genes: WP_074472299.1

11. 2C-methyl-D-erythritol 2,4 cyclodiphosphate dehydratase (MECDPDH2)
   2-C-methyl-D-erythritol 2,4-cyclodiphosphate + Nicotinamide adenine dinucleotide - reduced -> 1-hydroxy-2-methyl-2-(E)-butenyl 4-diphosphate + H2O + Nicotinamide adenine dinucleotide  (cytosol)
   Genes: WP_074473855.1

12. 1-hydroxy-2-methyl-2-(E)-butenyl 4-diphosphate reductase (dmpp) (DMPPS), EC 1.17.1.2
   H+ + 1-hydroxy-2-methyl-2-(E)-butenyl 4-diphosphate + Nicotinamide adenine dinucleotide - reduced -> Dimethylallyl diphosphate + H2O + Nicotinamide adenine dinucleotide  (cytosol)
   Genes: WP_074474370.1 or WP_074476684.1

13. Dimethylallyltranstransferase (DMATT), EC 2.5.1.1
   Dimethylallyl diphosphate + Isopentenyl diphosphate -> Geranyl diphosphate + Diphosphate  (cytosol)
   Genes: WP_074474626.1 or WP_074474856.1 or WP_074475567.1

14. Geranyltranstransferase (GRTT), EC 2.5.1.10
   Geranyl diphosphate + Isopentenyl diphosphate -> Farnesyl diphosphate + Diphosphate  (cytosol)
   Genes: WP_074474856.1 or WP_074475566.1 or WP_074475567.1 or WP_074476700.1

15. Octaprenyl pyrophosphate synthase (OCTDPS), EC 2.5.1.90
   Farnesyl diphosphate + 5 Isopentenyl diphosphate -> All-trans-Octaprenyl diphosphate + 5 Diphosphate  (cytosol)
   Genes: WP_074474626.1

16. 1,4-dihydroxy-2-naphthoate octaprenyltransferase (DHNAOT)
   1,4-Dihydroxy-2-naphthoate + All-trans-Octaprenyl diphosphate -> 2-Demethylmenaquinone 8 + CO2 + H+ + Diphosphate  (cytosol)
   Genes: WP_083302971.1

17. S-adenosylmethione:2-demethylmenaquinone methyltransferase (AMMQT8_2)
   2-Demethylmenaquinone 8 + S-Adenosyl-L-methionine -> S-Adenosyl-L-homocysteine + H+ + Menaquinone 8  (cytosol)
   Genes: WP_074476440.1 or WP_074476760.1

18. 1,4-dihydroxy-2-naphthoate octaprenyltransferase (DHNAOT4), EC 2.5.1.74
   1,4-Dihydroxy-2-naphthoate + H+ + All-trans-Octaprenyl diphosphate -> 2-Demethylmenaquinol 8 + CO2 + Diphosphate  (cytosol)
   Genes: WP_074475477.1 and WP_074475479.1

19. S-adenosylmethione:2-demthylmenaquinole methyltransferase (menaquinone 8) (AMMQLT8), EC 2.1.1.163
   2-Demethylmenaquinol 8 + S-Adenosyl-L-methionine -> S-Adenosyl-L-homocysteine + H+ + Menaquinol 8  (cytosol)
   Genes: WP_074476440.1 or WP_074477090.1

20. Isopentenyl-diphosphate D-isomerase (IPDDI), EC 5.3.3.2
   Isopentenyl diphosphate <-> Dimethylallyl diphosphate  (cytosol)
   Genes: WP_074475569.1

21. 1-hydroxy-2-methyl-2-(E)-butenyl 4-diphosphate reductase (ipdp) (IPDPS), EC 1.17.1.2
   H+ + 1-hydroxy-2-methyl-2-(E)-butenyl 4-diphosphate + Nicotinamide adenine dinucleotide - reduced -> H2O + Isopentenyl diphosphate + Nicotinamide adenine dinucleotide  (cytosol)
   Genes: WP_074474370.1 or WP_074476684.1

22. Pyridoxine 5'-phosphate synthase (PDX5PS)
   1-deoxy-D-xylulose 5-phosphate + Nicotinamide adenine dinucleotide + O-Phospho-4-hydroxy-L-threonine -> CO2 + H+ + 2 H2O + Nicotinamide adenine dinucleotide - reduced + Pyridoxine 5'-phosphate + Phosphate  (cytosol)

23. Pyridoxine 5'-phosphate oxidase (PDX5POi), EC 1.4.3.5
   O2 + Pyridoxine 5'-phosphate -> Hydrogen peroxide + Pyridoxal 5'-phosphate  (cytosol)
   Genes: WP_083302701.1

24. D-alanine transaminase (ALATA_D2)
   D-Alanine + Pyridoxal 5'-phosphate -> Pyridoxamine 5'-phosphate + Pyruvate  (cytosol)
   Genes: WP_074477233.1

25. Hypothetical enyme (HYPOE), EC 3.1.3.74
   H2O + Pyridoxamine 5'-phosphate -> Phosphate + Pyridoxamine  (cytosol)
   Genes: WP_074474286.1

26. Pyridoxamine 5'-phosphate oxidase (PYAM5PO), EC 1.4.3.5
   H2O + O2 + Pyridoxamine 5'-phosphate -> Hydrogen peroxide + Ammonium + Pyridoxal 5'-phosphate  (cytosol)
   Genes: WP_083302701.1

27. Alanine transaminase (ALATA_L2)
   L-Alanine + Pyridoxal 5'-phosphate -> Pyridoxamine 5'-phosphate + Pyruvate  (cytosol)
   Genes: WP_074477233.1

28. Pyridoxal 5-phosphate phosphatase (PYDXPP), EC 3.1.3.74
   H2O + Pyridoxal 5'-phosphate -> Phosphate + Pyridoxal  (cytosol)
   Genes: WP_074474286.1 or WP_074478130.1 or WP_074478132.1

29. Pyridoxal kinase (PYDXK), EC 2.7.1.35
   ATP + Pyridoxal -> ADP + H+ + Pyridoxal 5'-phosphate  (cytosol)

30. Pyridoxine 5-phosphate phosphatase (PDXPP), EC 3.1.3.74
   H2O + Pyridoxine 5'-phosphate -> Phosphate + Pyridoxine  (cytosol)
   Genes: WP_074474286.1 or WP_074478132.1

31. Thiazole phosphate synthesis (THZPSN)
   ATP + L-Cysteine + 1-deoxy-D-xylulose 5-phosphate + L-Tyrosine -> 4-Methyl-5-(2-phosphoethyl)-thiazole + L-Alanine + AMP + CO2 + H+ + H2O + Diphosphate + 4-Hydroxy-benzyl alcohol  (cytosol)
   Genes: WP_074472537.1 or WP_074472538.1 or WP_074472539.1

32. Thiamine-phosphate diphosphorylase (TMPPP), EC 2.5.1.3
   2-Methyl-4-amino-5-hydroxymethylpyrimidine diphosphate + 4-Methyl-5-(2-phosphoethyl)-thiazole + H+ -> Diphosphate + Thiamin monophosphate  (cytosol)
   Genes: WP_074472536.1 or WP_074472540.1

33. Thiamine-phosphate kinase (TMPK), EC 2.7.4.16
   ATP + Thiamin monophosphate -> ADP + Thiamine diphosphate  (cytosol)
   Genes: WP_074473795.1

34. Glutamyl-tRNA synthetase (GLUTRS), EC 6.1.1.24
   ATP + L-Glutamate + TRNA (Glu) -> AMP + L-Glutamyl-tRNA(Glu) + Diphosphate  (cytosol)
   Genes: WP_074474698.1

35. Glutamyl-tRNA reductase (GLUTRR), EC 1.2.1.70
   L-Glutamyl-tRNA(Glu) + H+ + Nicotinamide adenine dinucleotide phosphate - reduced -> L-Glutamate 1-semialdehyde + Nicotinamide adenine dinucleotide phosphate + TRNA (Glu)  (cytosol)
   Genes: WP_074472435.1

36. Glutamate-1-semialdehyde aminotransferase (G1SAT), EC 5.4.3.8
   L-Glutamate 1-semialdehyde <-> 5-Amino-4-oxopentanoate  (cytosol)
   Genes: WP_074475487.1 or WP_074477193.1 or WP_074477916.1 or WP_083302782.1

37. Porphobilinogen synthase (PPBNGS), EC 4.2.1.24
   2 5-Amino-4-oxopentanoate -> H+ + 2 H2O + Porphobilinogen  (cytosol)
   Genes: WP_074472438.1

38. Hydroxymethylbilane synthase (HMBS), EC 4.3.1.8
   H2O + 4 Porphobilinogen -> Hydroxymethylbilane + 4 Ammonium  (cytosol)
   Genes: WP_074472436.1

39. Uroporphyrinogen-III synthase (UPP3S), EC 4.2.1.75
   Hydroxymethylbilane -> H2O + Uroporphyrinogen III  (cytosol)
   Genes: WP_074472437.1

40. Uroporphyrinogen methyltransferase (UPP3MT), EC 2.1.1.107
   2 S-Adenosyl-L-methionine + Uroporphyrinogen III -> 2 S-Adenosyl-L-homocysteine + Dihydrosirohydrochlorin + H+  (cytosol)
   Genes: WP_074477577.1

41. Sirohydrochlorin dehydrogenase (NAD) (SHCHD2), EC 1.3.1.76
   Dihydrosirohydrochlorin + Nicotinamide adenine dinucleotide -> H+ + Nicotinamide adenine dinucleotide - reduced + Sirohydrochlorin  (cytosol)
   Genes: WP_074477577.1

42. Sirohydrochlorin ferrochelatase (SHCHF), EC 4.99.1.4
   Fe2+ + Sirohydrochlorin -> 3 H+ + Siroheme  (cytosol)
   Genes: WP_074477577.1

43. SHCHD3
   Dihydrosirohydrochlorin + Nicotinamide adenine dinucleotide -> H+ + Nicotinamide adenine dinucleotide - reduced + Sirohydrochlorin 2  (cytosol)
   Genes: WP_074477577.1

44. Uroporphyrinogen decarboxylase (uroporphyrinogen III) (UPPDC1), EC 4.1.1.37
   4 H+ + Uroporphyrinogen III -> 4 CO2 + Coproporphyrinogen III  (cytosol)
   Genes: WP_074474000.1

45. Coproporphyrinogen oxidase (O2 required) (CPPPGO), EC 1.3.3.3
   Coproporphyrinogen III + 2 H+ + O2 -> 2 CO2 + 2 H2O + Protoporphyrinogen IX  (cytosol)
   Genes: WP_074474920.1 or WP_074476299.1

46. Protoporphyrinogen oxidase (aerobic) (PPPGO), EC 1.3.3.4
   1.5 O2 + Protoporphyrinogen IX -> 3 H2O + Protoporphyrin  (cytosol)
   Genes: WP_074474001.1 or WP_074474633.1

47. Ferrochelatase (FCLT), EC 4.99.1.1
   Fe2+ + Protoporphyrin -> 2 H+ + Protoheme  (cytosol)
   Genes: WP_074474287.1

48. O-Phospho-4-hydroxy-L-threonine:2-oxoglutarate aminotransferase (OHPBAT), EC 2.6.1.52
   L-Glutamate + 2-Oxo-3-hydroxy-4-phosphobutanoate <-> 2-Oxoglutarate + O-Phospho-4-hydroxy-L-threonine  (cytosol)
   Genes: WP_074475244.1

49. 4-Hydroxy-L-threonine synthase (4HTHRS), EC 4.2.3.1
   H2O + O-Phospho-4-hydroxy-L-threonine -> 4-Hydroxy-L-threonine + Phosphate  (cytosol)
   Genes: WP_074472755.1

50. 4-Hydroxy-L-threonine kinase (4HTHRK), EC 2.7.1
   4-Hydroxy-L-threonine + ATP -> ADP + H+ + O-Phospho-4-hydroxy-L-threonine  (cytosol)

51. 4-amino-2-methyl-5-phosphomethylpyrimidine synthetase (AMPMS)
   5-amino-1-(5-phospho-D-ribosyl)imidazole + H2O -> 4-Amino-2-methyl-5-phosphomethylpyrimidine + 2 Formate + 4 H+  (cytosol)
   Genes: WP_074472541.1

52. Phosphomethylpyrimidine kinase (PMPK), EC 2.7.4.7
   4-Amino-2-methyl-5-phosphomethylpyrimidine + ATP -> 2-Methyl-4-amino-5-hydroxymethylpyrimidine diphosphate + ADP  (cytosol)
   Genes: WP_074472540.1

53. 2-Methyl-4-amino-5-hydroxymethylpyrimidine diphosphatase (2MAHMP)
   2-Methyl-4-amino-5-hydroxymethylpyrimidine diphosphate + H2O -> 4-Amino-2-methyl-5-phosphomethylpyrimidine + H+ + Phosphate  (cytosol)
   Genes: WP_074478130.1

54. 4-amino-2-methyl-5-phosphomethylpyrimidine synthetase (AMPMS2)
   5-amino-1-(5-phospho-D-ribosyl)imidazole + H2O + Nicotinamide adenine dinucleotide -> 4-Amino-2-methyl-5-phosphomethylpyrimidine + 2 Formate + 3 H+ + Nicotinamide adenine dinucleotide - reduced  (cytosol)
   Genes: WP_074472541.1

55. Aspartate 1-decarboxylase (ASP1DC), EC 4.1.1.15
   L-Aspartate + H+ -> Beta-Alanine + CO2  (cytosol)
   Genes: WP_074472285.1 or WP_074476222.1

56. Pantothenate synthase (PANTS), EC 6.3.2.1
   Beta-Alanine + ATP + (R)-Pantoate -> AMP + H+ + (R)-Pantothenate + Diphosphate  (cytosol)
   Genes: WP_074472284.1

57. Pantothenate kinase (PNTK), EC 2.7.1.33
   ATP + (R)-Pantothenate -> D-4'-Phosphopantothenate + ADP + H+  (cytosol)
   Genes: WP_074472289.1

58. Phosphopantothenate-cysteine ligase (PPNCL2), EC 6.3.2.5
   D-4'-Phosphopantothenate + CTP + L-Cysteine -> N-((R)-4-Phosphopantothenoyl)-L-cysteine + CMP + H+ + Diphosphate  (cytosol)
   Genes: WP_074474724.1 or WP_074478153.1 or WP_074478668.1

59. Phosphopantothenoylcysteine decarboxylase (PPCDC), EC 4.1.1.36
   N-((R)-4-Phosphopantothenoyl)-L-cysteine + H+ -> CO2 + Pantetheine 4'-phosphate  (cytosol)
   Genes: WP_074474724.1 or WP_074478153.1 or WP_074478668.1

60. Pantetheine-phosphate adenylyltransferase (PTPATi), EC 2.7.7.3
   ATP + H+ + Pantetheine 4'-phosphate -> Dephospho-CoA + Diphosphate  (cytosol)
   Genes: WP_074473802.1

61. Dephospho-CoA kinase (DPCOAK), EC 2.7.1.24
   ATP + Dephospho-CoA -> ADP + Coenzyme A + H+  (cytosol)
   Genes: WP_074474369.1

62. L-aspartate oxidase (ASPO5), EC 1.5.99
   L-Aspartate + Fumarate -> H+ + Iminoaspartate + Succinate  (cytosol)
   Genes: WP_074472287.1

63. Quinolinate synthase (QULNS), EC 2.5.1.72
   Dihydroxyacetone phosphate + Iminoaspartate -> 2 H2O + Phosphate + Quinolinate  (cytosol)
   Genes: WP_074474808.1

64. Nicotinate-nucleotide diphosphorylase (carboxylating) (NNDPR), EC 2.4.2.19
   2 H+ + 5-Phospho-alpha-D-ribose 1-diphosphate + Quinolinate -> CO2 + Nicotinate D-ribonucleotide + Diphosphate  (cytosol)
   Genes: WP_074472288.1

65. Biotin synthase (ala-L producing) (BTS2)
   L-Cysteine + Dethiobiotin -> L-Alanine + Biotin + 2 H+  (cytosol)
   Genes: WP_074479145.1

66. Biotin synthase (BTS3r), EC 2.8.1.6
   Dethiobiotin + 2 Sulfur <-> Biotin + Hydrogen sulfide  (cytosol)
   Genes: WP_074479145.1

67. Cobinamide adenyltransferase (CBIAT), EC 2.5.1.17
   ATP + Cobinamide + H+ <-> Adenosyl cobinamide + Inorganic triphosphate  (cytosol)
   Genes: WP_074476135.1

68. Cob(I)alamin adenosyltransferase (CBLAT), EC 2.5.1.17
   ATP + Cob(I)alamin + H+ <-> Adenosylcobalamin + Inorganic triphosphate  (cytosol)
   Genes: WP_074476135.1

69. Cobinamide adenyltransferase (CBIAT_DELETE)
   ATP + Cobinamide + H2O -> Adenosyl cobinamide + Phosphate + Diphosphate  (cytosol)

70. Cob(I)alamin adenosyltransferase (CBLAT_DELETE), EC 2.5.1.17
   ATP + Cob(I)alamin + H2O -> Adenosylcobalamin + Phosphate + Diphosphate  (cytosol)

71. Chorismate pyruvate lyase (CHRPL), EC 4.1.3.40
   Chorismate -> 4-Hydroxybenzoate + Pyruvate  (cytosol)

72. 3,4-Dihydroxy-2-butanone-4-phosphate synthase (DB4PS), EC 4.1.99.12
   D-Ribulose 5-phosphate -> 3,4-dihydroxy-2-butanone 4-phosphate + Formate + H+  (cytosol)
   Genes: WP_074479128.1

73. Riboflavin synthase (RBFSa), EC 2.5.1.78
   4-(1-D-Ribitylamino)-5-aminouracil + 3,4-dihydroxy-2-butanone 4-phosphate -> 6,7-Dimethyl-8-(1-D-ribityl)lumazine + 2 H2O + Phosphate  (cytosol)
   Genes: WP_074478643.1 and WP_074478648.1

74. Riboflavin synthase (RBFSb), EC 2.5.1.9
   2 6,7-Dimethyl-8-(1-D-ribityl)lumazine -> 4-(1-D-Ribitylamino)-5-aminouracil + Riboflavin  (cytosol)
   Genes: WP_074478643.1 and WP_074478648.1

75. Riboflavin kinase (RBFK), EC 2.7.1.26
   ATP + Riboflavin -> ADP + FMN + H+  (cytosol)
   Genes: WP_074473888.1 or WP_074477156.1

76. FMN adenylyltransferase (FMNAT), EC 2.7.7.2
   ATP + FMN + H+ -> Flavin adenine dinucleotide oxidized + Diphosphate  (cytosol)
   Genes: WP_074473888.1

77. FMN reductase (FMNRx), EC 1.5.1.42
   FMN + H+ + Nicotinamide adenine dinucleotide - reduced -> Reduced FMN + Nicotinamide adenine dinucleotide  (cytosol)
   Genes: WP_074473161.1 or WP_074478578.1

78. FMN reductase (FMNRx2), EC 1.5.1.39
   FMN + H+ + Nicotinamide adenine dinucleotide phosphate - reduced -> Reduced FMN + Nicotinamide adenine dinucleotide phosphate  (cytosol)
   Genes: WP_074478578.1

79. 2,3-dihydroxybenzoylserine hydrolase (DHBSH)
   2,3-dihydroxybenzoylserine + H2O -> 2,3-Dihydroxybenzoate + L-Serine  (cytosol)

80. 2,3-dihydroxybenzoate adenylate synthase (DHBS), EC 2.7.7.58
   2,3-Dihydroxybenzoate + ATP + H+ -> (2,3-Dihydroxybenzoyl)adenylate + Diphosphate  (cytosol)
   Genes: WP_074477220.1 or WP_083302968.1

81. Enterochelin synthase (ENTCS)
   3 (2,3-Dihydroxybenzoyl)adenylate + 3 L-seryl-AMP -> 6 AMP + Enterochelin + 9 H+  (cytosol)
   Genes: WP_074476453.1 or WP_074477099.1

82. 2,3-dihydroxybenzoate adenylate synthase (DHBSr), EC 2.7.7.58
   2,3-Dihydroxybenzoate + ATP -> (2,3-Dihydroxybenzoyl)adenylate + Diphosphate  (cytosol)
   Genes: WP_074477220.1

83. (L-seryl)adenylate synthase (SERASr)
   ATP + H+ + L-Serine <-> Diphosphate + L-seryl-AMP  (cytosol)
   Genes: WP_074473225.1 or WP_074477095.1

84. Erythrose 4-phosphate dehydrogenase (E4PD), EC 1.2.1.72
   D-Erythrose 4-phosphate + H2O + Nicotinamide adenine dinucleotide <-> 4-Phospho-D-erythronate + 2 H+ + Nicotinamide adenine dinucleotide - reduced  (cytosol)

85. Erythronate 4-phosphate (4per) dehydrogenase (PERD), EC 1.1.1.290
   4-Phospho-D-erythronate + Nicotinamide adenine dinucleotide <-> H+ + Nicotinamide adenine dinucleotide - reduced + 2-Oxo-3-hydroxy-4-phosphobutanoate  (cytosol)
   Genes: WP_083302775.1

86. FAD reductase (FADRx), EC 1.5.1.45
   Flavin adenine dinucleotide oxidized + H+ + Nicotinamide adenine dinucleotide - reduced -> Flavin adenine dinucleotide reduced + Nicotinamide adenine dinucleotide  (cytosol)
   Genes: WP_074478877.1

87. GDP diphosphokinase (GDPDPK), EC 2.7.6.5
   ATP + GDP -> AMP + H+ + Guanosine 3',5'-bis(diphosphate)  (cytosol)

88. Guanosine-3',5'-bis(diphosphate) 3'-diphosphatase (PPGPPDP), EC 3.1.7.2
   H2O + Guanosine 3',5'-bis(diphosphate) -> GDP + Diphosphate  (cytosol)
   Genes: WP_074476674.1

89. Glutathione oxidoreductase (GTHOr), EC 1.8.1.7
   Oxidized glutathione + H+ + Nicotinamide adenine dinucleotide phosphate - reduced <-> 2 Reduced glutathione + Nicotinamide adenine dinucleotide phosphate  (cytosol)

90. GTP cyclohydrolase I (GTPCI), EC 3.5.4.16
   GTP + H2O -> 2-Amino-4-hydroxy-6-(erythro-1,2,3-trihydroxypropyl)dihydropteridine triphosphate + Formate + H+  (cytosol)
   Genes: WP_074472260.1

91. Dihydroneopterin triphosphate pyrophosphatase (DNTPPA), EC 3.6.1.67
   2-Amino-4-hydroxy-6-(erythro-1,2,3-trihydroxypropyl)dihydropteridine triphosphate + H2O -> Dihydroneopterin monophosphate + H+ + Diphosphate  (cytosol)
   Genes: WP_074472584.1 or WP_074473786.1 or WP_074475951.1 or WP_083302644.1

92. Dihydroneopterin monophosphate dephosphorylase (DNMPPA), EC 3.6.1.-
   Dihydroneopterin monophosphate + H2O -> Dihydroneopterin + Phosphate  (cytosol)
   Genes: WP_074472224.1 or WP_074475951.1

93. Dihydroneopterin aldolase reversible (DHNPA2r), EC 4.1.2.25
   Dihydroneopterin <-> 6-hydroxymethyl dihydropterin + Glycolaldehyde  (cytosol)
   Genes: WP_074472270.1

94. 6-hydroxymethyl-dihydropterin pyrophosphokinase (HPPK2), EC 2.7.6.3
   6-hydroxymethyl dihydropterin + ATP -> 6-hydroxymethyl-dihydropterin pyrophosphate + AMP + H+  (cytosol)

95. GTP cyclohydrolase II (25drapp) (GTPCII2), EC 3.5.4.25
   GTP + 3 H2O -> 2,5-Diamino-6-(ribosylamino)-4-(3H)-pyrimidinone 5'-phosphate + Formate + 2 H+ + Diphosphate  (cytosol)
   Genes: WP_074479128.1

96. Diaminohydroxyphosphoribosylaminopryrimidine deaminase (25drapp) (DHPPDA2), EC 3.5.4.26
   2,5-Diamino-6-(ribosylamino)-4-(3H)-pyrimidinone 5'-phosphate + H+ + H2O -> 5-Amino-6-(5'-phosphoribosylamino)uracil + Ammonium  (cytosol)
   Genes: WP_074478650.1

97. 5-amino-6-(5-phosphoribosylamino)uracil reductase (APRAUR), EC 1.1.1.193
   5-Amino-6-(5'-phosphoribosylamino)uracil + H+ + Nicotinamide adenine dinucleotide phosphate - reduced -> 5-Amino-6-(5'-phosphoribitylamino)uracil + Nicotinamide adenine dinucleotide phosphate  (cytosol)
   Genes: WP_074478650.1 or WP_083303112.1

98. Pyrimidine phosphatase (PMDPHT), EC 3.1.3.-
   5-Amino-6-(5'-phosphoribitylamino)uracil + H2O -> 4-(1-D-Ribitylamino)-5-aminouracil + Phosphate  (cytosol)

99. GTP diphosphokinase (GTPDPK), EC 2.7.6.5
   ATP + GTP -> AMP + Guanosine 3'-diphosphate 5'-triphosphate + H+  (cytosol)
   Genes: WP_074478710.1

100. Guanosine 3'-diphosphate 5'-triphosphate 3'-diphosphatase (GDPTPDP), EC 3.1.7.2
   Guanosine 3'-diphosphate 5'-triphosphate + H2O -> GTP + Diphosphate  (cytosol)
   Genes: WP_074476674.1

101. Hydroxymethylpyrimidine kinase (ATP) (HMPK1), EC 2.7.1.49
   4-Amino-5-hydroxymethyl-2-methylpyrimidine + ATP -> 4-Amino-2-methyl-5-phosphomethylpyrimidine + ADP + H+  (cytosol)
   Genes: WP_074472540.1

102. Isochorismate synthase (ICHORS), EC 5.4.4.2
   Chorismate <-> Isochorismate  (cytosol)

103. Lipoyl(octanoyl) transferase (LIPOCT)
   H+ + Octanoyl-ACP (n-C8:0ACP) -> Acyl carrier protein + Octanoate (protein bound)  (cytosol)
   Genes: WP_074474957.1

104. Lipoate synthase (LIPOS)
   [4Fe-4S] iron-sulfur cluster + 2 S-Adenosyl-L-methionine + H+ + Nicotinamide adenine dinucleotide + Octanoate (protein bound) -> [2Fe-2S] iron-sulfur cluster + 2 5'-Deoxyadenosine + 2 Fe2+ + Lipoate (protein bound) + 2 L-Methionine + Nicotinamide adenine dinucleotide - reduced  (cytosol)
   Genes: WP_074474782.1

105. Biotin synthase (BTS5)
   [2Fe-2S] iron-sulfur cluster + S-Adenosyl-L-methionine + Dethiobiotin -> [2Fe-1S] desulfurated iron-sulfur cluster + Biotin + 5'-Deoxyadenosine + H+ + L-Methionine  (cytosol)

106. ISC [2Fe-2S] regeneration (I2FE2SR)
   [2Fe-1S] desulfurated iron-sulfur cluster + IscS with bound sulfur + IscU scaffold protein -> 4 H+ + IscS sulfur acceptor protein + IscU with bound [2Fe-2S] cluster  (cytosol)
   Genes: WP_074472940.1 and WP_074474326.1

107. ISC Cysteine desulfuration (ICYSDS)
   L-Cysteine + IscS sulfur acceptor protein -> L-Alanine + IscS with bound sulfur  (cytosol)
   Genes: WP_074472940.1

108. ISC [2Fe-2S] Synthesis II (I2FE2SS2)
   Flavin adenine dinucleotide reduced + 2 Fe2+ + 2 IscS with bound sulfur + IscU with bound [2Fe-2S] cluster -> Flavin adenine dinucleotide oxidized + 6 H+ + 2 IscS sulfur acceptor protein + IscU with two bound [2Fe-2S] clusters  (cytosol)
   Genes: WP_074472940.1 and WP_074474326.1

109. ISC [4Fe-4S] Reduction (I4FE4SR)
   Flavin adenine dinucleotide reduced + 2 H+ + IscU with two bound [2Fe-2S] clusters -> Flavin adenine dinucleotide oxidized + IscU with bound [4Fe-4S] cluster  (cytosol)
   Genes: WP_074472940.1 and WP_074474326.1

110. ISC [4Fe-4S] Transfer (I4FE4ST)
   4 H+ + IscU with bound [4Fe-4S] cluster -> [4Fe-4S] iron-sulfur cluster + IscU scaffold protein  (cytosol)
   Genes: WP_074472940.1 and WP_074474326.1

111. ISC [2Fe-2S] Transfer (I2FE2ST)
   4 H+ + IscU with bound [2Fe-2S] cluster -> [2Fe-2S] iron-sulfur cluster + IscU scaffold protein  (cytosol)
   Genes: WP_074472940.1 and WP_074474326.1

112. 5'-deoxyadenosine nuclosidase (5DOAN)
   5'-Deoxyadenosine + H2O -> 5'-deoxyribose + Adenine  (cytosol)
   Genes: WP_074475528.1

113. 3-methyl-2-oxobutanoate hydroxymethyltransferase (MOHMT), EC 2.1.2.11
   3-Methyl-2-oxobutanoate + H2O + 5,10-Methylenetetrahydrofolate -> 2-Dehydropantoate + 5,6,7,8-Tetrahydrofolate  (cytosol)
   Genes: WP_074474768.1

114. 2-dehydropantoate 2-reductase (DPR), EC 1.1.1.169
   2-Dehydropantoate + H+ + Nicotinamide adenine dinucleotide phosphate - reduced -> Nicotinamide adenine dinucleotide phosphate + (R)-Pantoate  (cytosol)

115. NAD diphosphatase (NADDP), EC 3.6.1.9
   H2O + Nicotinamide adenine dinucleotide -> AMP + 2 H+ + NMN  (cytosol)
   Genes: WP_074474028.1 or WP_083302851.1

116. Nicotinamide-nucleotide adenylyltransferase (NMNAT), EC 2.7.7.18
   ATP + H+ + NMN -> Nicotinamide adenine dinucleotide + Diphosphate  (cytosol)
   Genes: WP_074475527.1

117. NAD kinase (NADK), EC 2.7.1.23
   ATP + Nicotinamide adenine dinucleotide -> ADP + H+ + Nicotinamide adenine dinucleotide phosphate  (cytosol)
   Genes: WP_074479363.1

118. NAD nucleosidase (NADN), EC 3.5.1.-
   H2O + Nicotinamide adenine dinucleotide -> ADPribose + H+ + Nicotinamide  (cytosol)

119. Nicotinamidase (NNAM), EC 3.5.1.19
   H2O + Nicotinamide -> Nicotinate + Ammonium  (cytosol)
   Genes: WP_074473641.1

120. Nicotinic acid mononucleotide pyrophosphorylase (NAMNPP), EC 6.3.4.21
   ATP + H2O + Nicotinate + 5-Phospho-alpha-D-ribose 1-diphosphate -> ADP + Nicotinate D-ribonucleotide + Phosphate + Diphosphate  (cytosol)
   Genes: WP_074473642.1

121. NAD synthase (nh3) (NADS1), EC 6.3.1.5
   ATP + Deamino-NAD+ + Ammonium -> AMP + H+ + Nicotinamide adenine dinucleotide + Diphosphate  (cytosol)
   Genes: WP_074474769.1

122. O-succinylbenzoate-CoA synthase (SUCBZS), EC 4.2.1.113
   2-Succinyl-6-hydroxy-2,4-cyclohexadiene-1-carboxylate -> H2O + O-Succinylbenzoate  (cytosol)
   Genes: WP_074472983.1

123. O-succinylbenzoate-CoA ligase (SUCBZL), EC 6.2.1.26
   ATP + Coenzyme A + O-Succinylbenzoate -> AMP + Diphosphate + O-Succinylbenzoyl-CoA  (cytosol)
   Genes: WP_074478887.1

124. Naphthoate synthase (NPHS), EC 4.1.3.36
   O-Succinylbenzoyl-CoA -> Coenzyme A + 1,4-Dihydroxy-2-naphthoate  (cytosol)

Genes: WP_074478130.1, WP_074472755.1, WP_074475528.1, WP_074472395.1, WP_074477233.1, WP_074476440.1, WP_074477090.1, WP_074476760.1, WP_074472541.1, WP_074478650.1, WP_083303112.1, WP_074472285.1, WP_074476222.1, WP_074472287.1, WP_074479145.1, WP_074476135.1, WP_074477109.1, WP_074474920.1, WP_074476299.1, WP_074479128.1, WP_074477220.1, WP_083302968.1, WP_074474911.1, WP_083302971.1, WP_074475477.1, WP_074475479.1, WP_074472270.1, WP_074472269.1, WP_074477037.1, WP_074474626.1, WP_074474856.1, WP_074475567.1, WP_074474370.1, WP_074476684.1, WP_074472224.1, WP_074475951.1, WP_074472584.1, WP_074473786.1, WP_083302644.1, WP_074474369.1, WP_074473853.1, WP_074473988.1, WP_074476453.1, WP_074477099.1, WP_074478877.1, WP_074474287.1, WP_074473888.1, WP_074473161.1, WP_074478578.1, WP_074475487.1, WP_074477193.1, WP_074477916.1, WP_083302782.1, WP_074476674.1, WP_074472435.1, WP_074474698.1, WP_074475566.1, WP_074476700.1, WP_074472260.1, WP_074478710.1, WP_074472436.1, WP_074472540.1, WP_074474286.1, WP_074472940.1, WP_074474326.1, WP_074475569.1, WP_074474957.1, WP_074474782.1, WP_074473855.1, WP_074472299.1, WP_074472298.1, WP_074475811.1, WP_074474768.1, WP_074474028.1, WP_083302851.1, WP_074479363.1, WP_074474769.1, WP_074473642.1, WP_074475527.1, WP_074473641.1, WP_074472288.1, WP_074475244.1, WP_074472284.1, WP_083302701.1, WP_074478132.1, WP_083302775.1, WP_074472289.1, WP_074472438.1, WP_074474724.1, WP_074478153.1, WP_074478668.1, WP_074474001.1, WP_074474633.1, WP_074473802.1, WP_074474808.1, WP_074477156.1, WP_074478643.1, WP_074478648.1, WP_074473225.1, WP_074477095.1, WP_074477577.1, WP_074478887.1, WP_074472983.1, WP_074472537.1, WP_074472538.1, WP_074472539.1, WP_074473795.1, WP_074472536.1, WP_074472437.1, WP_074474000.1